# Mismatch repair - Veillonella nakazawae
KEGG pathway vnk03430
Organism: Veillonella nakazawae (Prokaryotes > Bacteria > other Bacillota > Veillonella)
Genes are placed on KEGG's reference pathway by orthology. The organism may not use every step.
Only part of this genome's gene assignments is listed here.
Class: Genetic Information Processing > Replication and repair

DNA mismatch repair (MMR) is a highly conserved biological pathway that plays a key role in maintaining genomic stability. MMR corrects DNA mismatches generated during DNA replication, thereby preventing mutations from becoming permanent in dividing cells. MMR also suppresses homologous recombination and was recently shown to play a role in DNA damage signaling. Defects in MMR are associated with genome-wide instability, predisposition to certain types of cancer including HNPCC, resistance to certain chemotherapeutic agents, and abnormalities in meiosis and sterility in mammalian systems. The Escherichia coli MMR pathway has been extensively studied and is well characterized. In E. coli, the mismatch-activated MutS-MutL-ATP complex licenses MutH to incise the nearest unmethylated GATC sequence. UvrD and an exonuclease generate a gap. This gap is filled by pol III and DNA ligase. The GATC sites are then methylated by Dam. Several human MMR proteins have been identified based on their homology to E. coli MMR proteins. These include human homologs of MutS and MutL. Although E. coli MutS and MutL proteins are homodimers, human MutS and MutL homologs are heterodimers. The role of hemimethylated dGATC sites as a signal for strand discrimination is not conserved from E. coli to human. Human MMR is presumed to be nick-directed in vivo, and is thought to discriminate daughter and template strands using a strand-specific nick.

Genes
- VEIT17_08340: DNA ligase (NAD(+)) LigA [K01972; EC 6.5.1.2]
- VEIT17_13820: DNA-directed DNA polymerase [K02337; EC 2.7.7.7]
- dnaN (VEIT17_00030): DNA polymerase III subunit beta [K02338; EC 2.7.7.7]
- VEIT17_08750: hypothetical protein [K02340; EC 2.7.7.7]
- holB (VEIT17_12070): DNA polymerase III subunit delta' [K02341; EC 2.7.7.7]
- VEIT17_04000: hypothetical protein [K02342; EC 2.7.7.7]
- VEIT17_16610: hypothetical protein [K02343; EC 2.7.7.7]
- VEIT17_03280: hypothetical protein [K03111]
- mutS (VEIT17_09570): DNA mismatch repair protein MutS [K03555]
- mutL (VEIT17_09560): DNA mismatch repair protein MutL [K03572]
- VEIT17_15560: DNA mismatch repair protein MutH [K03573]
- xseA (VEIT17_09100): exodeoxyribonuclease 7 large subunit [K03601; EC 3.1.11.6]
- VEIT17_09090: hypothetical protein [K03602; EC 3.1.11.6]
- pcrA (VEIT17_08330): ATP-dependent DNA helicase PcrA [K03657; EC 5.6.2.4]
- VEIT17_16570: DNA helicase [K03657; EC 5.6.2.4]
- polC (VEIT17_08760): DNA polymerase III PolC-type [K03763; EC 2.7.7.7]
